UDP-N-acetyl-alpha-D-glucosamine biosynthesis in Ascidiaceihabitans donghaensis

Class: Nucleotide-sugar biosynthesis. Proteins placed by automatic annotation (unreviewed entries).

Sub-pathway: UDP-N-acetyl-alpha-D-glucosamine from N-acetyl-alpha-D-glucosamine 1-phosphate
Step 1 of 1: UDP-N-acetylglucosamine diphosphorylase (EC 2.7.7.23); glucosamine-1-phosphate N-acetyltransferase (EC 2.3.1.157). Genes: glmU_2 (ASD8599_02509, A0A2R8BFH7)
  N-acetyl-alpha-D-glucosamine 1-phosphate + UTP + H(+) = UDP-N-acetyl-alpha-D-glucosamine + diphosphate [RHEA:13509]
  alpha-D-glucosamine 1-phosphate + acetyl-CoA = N-acetyl-alpha-D-glucosamine 1-phosphate + CoA + H(+) [RHEA:13725]
